# Retinol metabolism - Uloborus diversus
KEGG pathway udv00830
Organism: Uloborus diversus (Eukaryotes > Animals > other Arthropods > Chelicerates)
The steps and any description are KEGG's general ones. This genome's genes are matched to them by orthology.
Only part of this genome's gene assignments is listed here.
Class: Metabolism > Metabolism of cofactors and vitamins

Reactions
  beta-Carotene => Retinal. beta-Carotene + Oxygen <=> 2 Retinal (R00032, EC 1.13.11.63). Catalysed by beta-carotene 15,15'-dioxygenase: 129225892.
  Retinal => Retinoate. Retinal + NAD+ + H2O <=> Retinoate + NADH + H+ (R02123, EC 1.2.1.36). Catalysed by retinal dehydrogenase: 129234471.
  Retinoate => all-trans-18-Hydroxyretinoic acid. Retinoate + [Reduced NADPH---hemoprotein reductase] + Oxygen <=> all-trans-18-Hydroxyretinoic acid + [Oxidized NADPH---hemoprotein reductase] + H2O (R08390, EC 1.14.14.1). Catalysed by cytochrome P450 family 2 subfamily B: 129220285, 129233366; cytochrome P450 family 3 subfamily A: 129219841, 129221989, 129221990, 129222144, 129222876, 129222877, 129223057, 129223061, 129223073, 129223416, 129223442, 129225125.
  Retinoate => all-trans-5,6-Epoxyretinoic acid. Retinoate + NADPH + H+ + Oxygen <=> all-trans-5,6-Epoxyretinoic acid + NADP+ + H2O (R08391, EC 1.14.14.1). Catalysed by cytochrome P450 family 2 subfamily B: 129220285, 129233366; cytochrome P450 family 3 subfamily A: 129219841, 129221989, 129221990, 129222144, 129222876, 129222877, 129223057, 129223061, 129223073, 129223416, 129223442, 129225125.
  Retinoate => all-trans-4-Hydroxyretinoic acid. Retinoate + [Reduced NADPH---hemoprotein reductase] + Oxygen <=> all-trans-4-Hydroxyretinoic acid + [Oxidized NADPH---hemoprotein reductase] + H2O (R08392, EC 1.14.14.1). Catalysed by cytochrome P450 family 2 subfamily B: 129220285, 129233366; cytochrome P450 family 3 subfamily A: 129219841, 129221989, 129221990, 129222144, 129222876, 129222877, 129223057, 129223061, 129223073, 129223416, 129223442, 129225125.
  11-cis-Retinol => 11-cis-Retinyl palmitate. Palmitoyl-CoA + 11-cis-Retinol <=> CoA + 11-cis-Retinyl palmitate (R08381, EC 2.3.1.76). Catalysed by diacylglycerol O-acyltransferase 1: mdy (129229466).
  9-cis-Retinal => 9-cis-Retinoic acid. 9-cis-Retinal + NAD+ + H2O <=> 9-cis-Retinoic acid + NADH + H+ (R08385, EC 1.2.1.36). Catalysed by retinal dehydrogenase: 129234471.
  9-cis-Retinol <=> 9-cis-Retinal. 9-cis-Retinol + NADP+ <=> 9-cis-Retinal + NADPH + H+ (R08383, EC 1.1.1.-). Catalysed by dehydrogenase/reductase SDR family member 4: Dhrs4 (129222099); retinol dehydrogenase 12: 129225991, 129232128, 129234187, 129234568.
  Retinol <=> Retinal. Retinol + NAD+ <=> Retinal + NADH + H+ (R02124, EC 1.1.1.1, 1.1.1.105). Catalysed by S-(hydroxymethyl)glutathione dehydrogenase / alcohol dehydrogenase: Fdh (129228124), 129230261, 129230692, 129230693; all-trans-retinol dehydrogenase (NAD+): 129216174, 129222710, 129229939, 129231500, 129232577, 129233051, 129233181, 129233807.
  Retinol => Retinyl ester. Acyl-CoA + Retinol <=> CoA + Retinyl ester (R02366, EC 2.3.1.76). Catalysed by diacylglycerol O-acyltransferase 1: mdy.
  Retinol <=> Retinyl palmitate. Palmitoyl-CoA + Retinol <=> CoA + Retinyl palmitate (R02367, EC 2.3.1.76). Catalysed by diacylglycerol O-acyltransferase 1: mdy.
  Retinol <=> Retinal. Retinol + NADP+ <=> Retinal + NADPH + H+ (R08379, EC 1.1.1.300). Catalysed by dehydrogenase/reductase SDR family member 4: Dhrs4; retinol dehydrogenase 12: 129225991, 129232128, 129234187, 129234568.
